Pyrimidine degradation in Magnetospira QH-2

Genome GCF_000968135.1 (Alphaproteobacteria); 5 of 7 orthologous groups present.

- SsuD, Pyrimidine monooxygenase RutA (COG2141; EC 1.14.99.46): MGMAQ_RS20700 (WP_046021229.1, 319 aa)
  (1) uracil + FMNH2 + NADH + O2 = (Z)-3-ureidoacrylate + FMN + NAD(+) + H2O + H(+). (2) thymine + FMNH2 + NADH + O2 = (Z)-2-methylureidoacrylate + FMN + NAD(+) + H2O + H(+)
- PncA, Ureidoacrylate amidohydrolase (COG1335; EC 3.5.1.110): MGMAQ_RS12515 (WP_046021797.1, 227 aa), MGMAQ_RS12525 (WP_046021799.1, 222 aa)
  (1) (Z)-3-ureidoacrylate + H2O + H(+) = (Z)-3-aminoacrylate + NH4(+) + CO2. (2) (Z)-2-methylureidoacrylate + H2O + H(+) = (Z)-2-methylaminoacrylate + NH4(+) + CO2
- RidA, Enamine deaminase RidA (COG0251; EC 3.5.99.10): MGMAQ_RS08550 (WP_046021204.1, 156 aa)
  (1) 2-iminobutanoate + H2O = 2-oxobutanoate + NH4(+). (2) 2-iminopropanoate + H2O = pyruvate + NH4(+)
- NfnB, Malonic semialdehyde reductase (COG0778; EC 1.1.1.298): MGMAQ_RS09875 (WP_046021412.1, 216 aa), MGMAQ_RS18710 (WP_046022746.1, 194 aa), MGMAQ_RS20705 (WP_046021230.1, 234 aa)
  3-hydroxypropanoate + NADP(+) = 3-oxopropanoate + NADPH + H(+)
- RutF, NADH-flavin reductase (COG1853; EC 1.5.1.42): MGMAQ_RS09390 (WP_046021339.1, 157 aa)
  FMNH2 + NAD(+) = FMN + NADH + 2 H(+)
Not found in this genome: YdfG (COG4221), UraA (COG2233)
